# Riboflavin metabolism - Pseudorhizobium banfieldiae
KEGG pathway rht00740
Organism: Pseudorhizobium banfieldiae (Prokaryotes > Bacteria > Alphaproteobacteria > Pseudorhizobium)
The steps and any description are KEGG's general ones. This genome's genes are matched to them by orthology.
Class: Metabolism > Metabolism of cofactors and vitamins

Riboflavin biosynthesis, plants and bacteria, GTP => riboflavin/FMN/FAD (module M00125, partly present)
1) GTP => 2,5-Diamino-6-(5-phospho-D-ribosylamino)pyrimidin-4(3H)-one. GTP + 4 H2O <=> Formate + 2,5-Diamino-6-(5-phospho-D-ribosylamino)pyrimidin-4(3H)-one + 2 Orthophosphate (R00425, EC 3.5.4.25). Catalysed by GTP cyclohydrolase II: ribA (NT26_1343); 3,4-dihydroxy 2-butanone 4-phosphate synthase / GTP cyclohydrolase II: ribA (NT26_0499).
2) 2,5-Diamino-6-(5-phospho-D-ribosylamino)pyrimidin-4(3H)-one => 5-Amino-6-(5'-phosphoribosylamino)uracil. 2,5-Diamino-6-(5-phospho-D-ribosylamino)pyrimidin-4(3H)-one + H2O <=> 5-Amino-6-(5'-phosphoribosylamino)uracil + Ammonia (R03459, EC 3.5.4.26). Catalysed by diaminohydroxyphosphoribosylaminopyrimidine deaminase / 5-amino-6-(5-phosphoribosylamino)uracil reductase: ribD (NT26_1194), NT26_1338.
3) 5-Amino-6-(5'-phosphoribosylamino)uracil => 5-Amino-6-(5'-phospho-D-ribitylamino)uracil. 5-Amino-6-(5'-phospho-D-ribitylamino)uracil + NADP+ <=> 5-Amino-6-(5'-phosphoribosylamino)uracil + NADPH + H+ (R03458, EC 1.1.1.193). Catalysed by diaminohydroxyphosphoribosylaminopyrimidine deaminase / 5-amino-6-(5-phosphoribosylamino)uracil reductase: ribD, NT26_1338.
4) 5-Amino-6-(5'-phospho-D-ribitylamino)uracil => 5-Amino-6-(1-D-ribitylamino)uracil. Reaction R07280. No gene is listed for this step.
5) New starting compound: D-Ribulose 5-phosphate => L-3,4-Dihydroxybutan-2-one 4-phosphate. D-Ribulose 5-phosphate <=> L-3,4-Dihydroxybutan-2-one 4-phosphate + Formate (R07281, EC 4.1.99.12). Catalysed by 3,4-dihydroxy 2-butanone 4-phosphate synthase / GTP cyclohydrolase II: ribA.
6) 5-Amino-6-(1-D-ribitylamino)uracil + L-3,4-Dihydroxybutan-2-one 4-phosphate => 6,7-Dimethyl-8-(D-ribityl)lumazine. 5-Amino-6-(1-D-ribitylamino)uracil + L-3,4-Dihydroxybutan-2-one 4-phosphate <=> 6,7-Dimethyl-8-(D-ribityl)lumazine + 2 H2O + Orthophosphate (R04457, EC 2.5.1.78). Catalysed by 6,7-dimethyl-8-ribityllumazine synthase: ribH (NT26_1203).
7) 6,7-Dimethyl-8-(D-ribityl)lumazine => Riboflavin. 2 6,7-Dimethyl-8-(D-ribityl)lumazine <=> Riboflavin + 5-Amino-6-(1-D-ribitylamino)uracil (R00066, EC 2.5.1.9). Catalysed by riboflavin synthase: ribC (NT26_1195).
8) Riboflavin => FMN. ATP + Riboflavin <=> ADP + FMN (R00549, EC 2.7.1.26). Catalysed by riboflavin kinase / FMN adenylyltransferase: ribF (NT26_0414).
9) FMN => FAD. ATP + FMN <=> Diphosphate + FAD (R00161, EC 2.7.7.2). Catalysed by riboflavin kinase / FMN adenylyltransferase: ribF.

Further reactions
* FMN => Riboflavin. FMN + H2O <=> Riboflavin + Orthophosphate (R00548, EC 3.1.3.2). Catalysed by tartrate-resistant acid phosphatase type 5: NT26_0651.
* FMN => Reduced FMN. Reduced FMN + NAD+ <=> FMN + NADH + H+ (R05705, EC 1.5.1.42). Catalysed by sulfoquinovose monooxygenase component: NT26_3667.
* Dimethylallyl phosphate + Reduced FMN => Prenylated FMNH2. Dimethylallyl phosphate + Reduced FMN <=> Prenylated FMNH2 + Orthophosphate (R11225, EC 2.5.1.129). Catalysed by flavin prenyltransferase: bsdB (NT26_3002).
* Prenol => Dimethylallyl phosphate. Prenol + ATP <=> Dimethylallyl phosphate + ADP (R12897, EC 2.7.1.-). Catalysed by hydroxyethylthiazole kinase: thiM (NT26_3770).
